Heme O biosynthesis in Paenimyroides viscosum

Class: Porphyrin-containing compound metabolism. Proteins placed by automatic annotation (unreviewed entries).

Sub-pathway: heme O from protoheme
Step 1 of 1: heme o synthase (EC 2.5.1.141). Genes: cyoE (EG242_10120, A0A3P1AY16)
  heme b + (2E,6E)-farnesyl diphosphate + H2O = Fe(II)-heme o + diphosphate [RHEA:28070]
